L-histidine degradation into L-glutamate in Maribacter aquivivus

Class: Amino-acid degradation. Proteins placed by automatic annotation (unreviewed entries).

Sub-pathway: N-formimidoyl-L-glutamate from L-histidine
Step 1 of 3: histidine ammonia-lyase (EC 4.3.1.3). Genes: SAMN04488007_1244 (A0A1M6LPX6)
  L-histidine = trans-urocanate + NH4(+) [RHEA:21232]
Step 2 of 3: urocanate hydratase (EC 4.2.1.49). Genes: SAMN04488007_1242 (A0A1M6LPF2)
  4-imidazolone-5-propanoate = trans-urocanate + H2O [RHEA:13101]

Sub-pathway: L-glutamate from N-formimidoyl-L-glutamate (hydrolase route)
Step 1 of 1: formimidoylglutamase (EC 3.5.3.8). Genes: hutG (SAMN04488007_1241, A0A1M6LP80)
  N-formimidoyl-L-glutamate + H2O = formamide + L-glutamate [RHEA:22492]
